Dimethylallyl diphosphate biosynthesis in Rhodoglobus vestalii

Class: Isoprenoid biosynthesis. Proteins placed by automatic annotation (unreviewed entries).

Sub-pathway: dimethylallyl diphosphate from (2E)-4-hydroxy-3-methylbutenyl diphosphate
Step 1 of 1: 4-hydroxy-3-methylbut-2-enyl diphosphate reductase (EC 1.17.7.4). Genes: ispH (FB472_0795, A0A8H2PWJ8)
  isopentenyl diphosphate + 2 oxidized [2Fe-2S]-[ferredoxin] + H2O = (2E)-4-hydroxy-3-methylbut-2-enyl diphosphate + 2 reduced [2Fe-2S]-[ferredoxin] + 2 H(+) [RHEA:24488]
  dimethylallyl diphosphate + 2 oxidized [2Fe-2S]-[ferredoxin] + H2O = (2E)-4-hydroxy-3-methylbut-2-enyl diphosphate + 2 reduced [2Fe-2S]-[ferredoxin] + 2 H(+) [RHEA:24825]

Sub-pathway: dimethylallyl diphosphate from isopentenyl diphosphate
Step 1 of 1: isopentenyl-diphosphate Delta-isomerase (EC 5.3.3.2). Genes: idi (FB472_1717, A0A8H2K6J6)
  isopentenyl diphosphate = dimethylallyl diphosphate [RHEA:23284]
